A KEGG organism pathway
Organism: Marinithermus hydrothermalis (Prokaryotes > Bacteria > Deinococcota > Marinithermus)
Projected from a reference pathway through KEGG orthologs, so not all of it need apply to this organism.

Reactions:
- L-Tyrosine <=> 3-(4-Hydroxyphenyl)pyruvate. L-Tyrosine + 2-Oxoglutarate <=> 3-(4-Hydroxyphenyl)pyruvate + L-Glutamate (R00734, EC 2.6.1.1, 2.6.1.9). Catalysed by aspartate aminotransferase: Marky_0033; histidinol-phosphate aminotransferase: Marky_0647.
- Prephenate => 3-(4-Hydroxyphenyl)pyruvate. Prephenate + NAD+ <=> 3-(4-Hydroxyphenyl)pyruvate + CO2 + NADH + H+ (R01728, EC 1.3.1.12). Catalysed by prephenate dehydrogenase: Marky_1145.

The pathway described above: Novobiocin biosynthesis - Marinithermus hydrothermalis
KEGG pathway mhd00401
Class: Metabolism > Biosynthesis of other secondary metabolites
